Organism: Triticum dicoccoides
Source: MapMan bin assignment (PLAZA 5.0)

Genes assigned to this bin (2):
- LOC119359452 (4-coumarate--CoA ligase-like 9)
- LOC119367787 (4-coumarate--CoA ligase-like 9)

MapMan bin: Cell wall organisation > sporopollenin > biosynthesis > acyl-CoA synthetase (ACS5)
Identifier: 21.8.1.3
Parent bin: Cell wall organisation > sporopollenin > biosynthesis
